Path2Models BMID000000140302: C5-Branched dibasic acid metabolism
Organism: Tremblaya princeps (strain PCIT)
4 reactions and 5 genes.
The model assigns no subsystems; reactions are grouped by the KEGG pathway of their KEGG reaction, so a group may be only a fragment of its pathway. Arrows are two-way because the pipeline did not curate directions.

- H2O + citraconate(2-) <=> D-erythro-3-methylmalate(2-) in the intracellular. R03898 (EC 4.2.1.35), encoded by TPPCIT_001 or TPPCIT_002.
- NADH(2-) + CO(2) + 2-oxobutanoate <=> D-erythro-3-methylmalate(2-) + NAD(+) in the intracellular. (2R,3S)-3-methylmalate:NAD+ oxidoreductase (EC 1.1.1.85, 1.1.1.n5), encoded by TPPCIT_003.
- H2O + citraconate(2-) <=> D-citramalate(2-) in the intracellular. (R)-2-Methylmalate hydro-lyase (EC 4.2.1.35), encoded by TPPCIT_001 or TPPCIT_002.
- H(+) + 2 pyruvate <=> CO(2) + 2-acetyllactate in the intracellular. pyruvate:pyruvate acetaldehydetransferase (decarboxylating) (EC 2.2.1.6, 4.1.3.18), encoded by TPPCIT_046 or MetaCyc_GH7J_48_MONOMER.

Genes: TPPCIT_001, TPPCIT_002, TPPCIT_003, TPPCIT_046, MetaCyc_GH7J_48_MONOMER